A KEGG organism pathway
Organism: Oryx dammah (scimitar-horned oryx) (Eukaryotes > Animals > Mammals > Artiodactyla)
Projected from a reference pathway through KEGG orthologs, so not all of it need apply to this organism.

Interactions and regulation (reference wiring, genes placed by orthology)
* Key: -> activation, -| inhibition, => induced expression, =| repressed expression, --- binding, -+- dissociation, ..> indirect effect, -/- lost interaction, ... state change.
* WNT2B group (WNT2B, WNT2, WNT3A, WNT3, WNT4, WNT5B, WNT5A, WNT6, WNT7B, WNT7A, WNT8A, WNT8B, WNT9A, WNT9B, WNT10A, WNT11, WNT16, 120858193 [WNT1], 120861282 [WNT1], 120858215 [WNT10], 120861284 [WNT10]) -> FZD7 group (FZD7, FZD1, FZD2, FZD3, FZD4, FZD5, FZD6, FZD10, FZD9, 120860124 [FZD5_8])
* FZD7 group -> DVL2/DVL3/DVL1
* DVL2/DVL3/DVL1 -| GSK3B
* the complex of GSK3B + AXIN1/AXIN2 + APC2/120852624 [APC]/120861004 [APC] -| CTNNB1
* the complex of PARD6B/PARD6A/PARD6G + PRKCI/PRKCZ + CDC42 + PARD3 --- the complex of MAGI1 + PTEN
* UBE3A -| the complex of CRB3 + PATJ + PALS1; the complex of MAGI1 + PTEN; the complex of SCRIB + DLG1/DLG2/DLG3 + LLGL2/LLGL1
* TLR3 -> TICAM1
* TICAM1 -> TRAF3
* TRAF3 -> the complex of IKBKE + TBK1
* the complex of IKBKE + TBK1 -> IRF3
* IRF3 => 120860069 [IFNB] group (120860069 [IFNB], 120860132 [IFNB], 120860137 [IFNB], 120862218 [IFNB], 120862226 [IFNB], 120862257 [IFNB])
* UBE3A -> CTNNB1
* CTNNB1 --- TERT
* TERT --- TCF7/TCF7L1/TCF7L2
* EP300/CREBBP -> TP53
* TADA3 -> TP53
* VWF group (VWF, THBS1, THBS4, THBS3, THBS2, COMP, FN1, COL1A1, COL1A2, COL4A4, COL4A3, COL4A6, COL4A1, COL4A2, COL6A3, COL6A5, COL6A6, COL6A2, COL6A1, COL9A2, COL9A3, COL9A1, LAMA2, LAMA1, LAMA4, LAMB1, LAMB2, LAMB3, LAMB4, LAMC1, LAMC2, LAMC3, CHAD, RELN, SPP1, VTN, TNC, TNXB, TNR, TNN, IBSP, 120858139 [COL2A], 120881379 [COL4A], 120859354 [COL6A], 120868462 [LAMB2]) -> the complex of ITGA1 group (ITGA1, ITGA2, ITGA2B, ITGA3, ITGA4, ITGA5, ITGA6, ITGA7, ITGA8, ITGA9, ITGA10, ITGAV, 120852508 [ITGA11]) + ITGB1 group (ITGB1, ITGB3, ITGB4, ITGB5, ITGB6, ITGB7, ITGB8) + PTK2
* TNF -> TNFRSF1A
* FASLG -> FAS
* FAS -> FADD
* FADD -> CASP8
* CASP8 -> CASP3
* TRADD -> FADD
* PTK2 -> PXN
* PTEN -| Phosphatidylinositol-3,4,5-trisphosphate
* Phosphatidylinositol-3,4,5-trisphosphate -> AKT2/AKT1/AKT3
* AKT2/AKT1/AKT3 -| the complex of TSC1 + TSC2; FOXO1
* AKT2/AKT1/AKT3 -| BAD; GSK3B (phosphorylation)
* AKT2/AKT1/AKT3 -> IKBKG/CHUK/IKBKB; MDM2 (phosphorylation)
* AKT2/AKT1/AKT3 -> VEGFA (indirect effect)
* the complex of TSC1 + TSC2 -| RHEB
* RHEB -> MTOR
* MTOR -> RPS6KB1/RPS6KB2 (phosphorylation)
* MTOR -| EIF4EBP1 (phosphorylation)
* IKBKG/CHUK/IKBKB -> NFKB1/RELA (indirect effect)
* GSK3B -| CCND1 (phosphorylation)
* FOXO1 => CDKN1B; CDKN1A
* CDKN1A -| the complex of CDK2 + CCNE1/CCNE2
* the complex of CDK2 + CCNE1/CCNE2 -> RB1/RBL1/RBL2
* RB1/RBL1/RBL2 -+- E2F1
* E2F1 => CCNA2/CCNA1; CCNE1/CCNE2
* CDKN1B -| the complex of CDK4/CDK6 + CCND1/CCND2/CCND3; the complex of CDK2 + CCNE1/CCNE2
* the complex of CDK4/CDK6 + CCND1/CCND2/CCND3 -> RB1/RBL1/RBL2
* MDM2 -| TP53
* UBE3A -| the complex of TSC1 + TSC2 (phosphorylation)
* PPP2CA group (PPP2CA, PPP2CB, PPP2R1A, PPP2R1B, PPP2R2C, PPP2R2B, PPP2R2A, PPP2R3A, PPP2R3C, PPP2R3B, PPP2R5E, PPP2R5D, PPP2R5B, PPP2R5C, PPP2R5A, 120859757 [PPP2R1]) -| AKT2/AKT1/AKT3
* UBE3A -| TP53
* TP53 => CDKN1B; CDKN1A
* PSMC1 -> RB1/RBL1/RBL2
* PDGFRB -> PIK3CB group (PIK3CB, PIK3CA, PIK3CD, PIK3R2, PIK3R1, 120856226 [PIK3R1_2_3]); GRB2
* PIK3CB group -> Phosphatidylinositol-3,4,5-trisphosphate
* GRB2 -> SOS1/SOS2
* SOS1/SOS2 -> HRAS/KRAS/NRAS
* HRAS/KRAS/NRAS -> RAF1
* RAF1 -> MAP2K1/MAP2K2/120860906 [MAP2K1] (phosphorylation)
* MAP2K1/MAP2K2/120860906 [MAP2K1] -> MAPK1/MAPK3/120882996 [ERK] (phosphorylation)
* EGF -> EGFR
* EGFR -> GRB2
* EGFR => PTGS2
* EGFR -> PIK3CB group (indirect effect)
* PTGS2 -> Prostaglandin E2
* ATP6V1A group (ATP6V1A, ATP6V1B1, ATP6V1B2, ATP6V1C2, ATP6V1C1, ATP6V1D, ATP6V1E2, ATP6V1E1, ATP6V1F, ATP6V1G1, ATP6V1G2, ATP6V1G3, ATP6V1H, ATP6V0A1, ATP6V0A2, TCIRG1, ATP6V0A4, ATP6V0D1, ATP6V0D2, ATP6V0E2, ATP6V0E1, ATP6V0C, ATP6V0B, ATP6AP1, 120882142 [ATPeV1D], 120864324 [ATPeV1G]) -| EGFR
* UBE3A -| 120860335 [NFX1]
* 120860335 [NFX1] =| TERT
* the complex of HDAC1/HDAC2/120871857 [HDAC1_2] + CHD4 -| IRF1
* IRF1 => 120860069 [IFNB] group
* Prostaglandin E2 -> PTGER4
* PTGER4 -> 120869377 [GNAS]/120869379 [GNAS]
* 120869377 [GNAS]/120869379 [GNAS] -> 3',5'-Cyclic AMP (indirect effect)
* 3',5'-Cyclic AMP -> PRKACB/PRKACA
* PRKACB/PRKACA -> CREB1 group (CREB1, CREB3L4, CREB3L3, CREB3L1, CREB3L2, CREB3, CREB5)
* PRKACB/PRKACA -| BAX (phosphorylation)
* CREB1 group => PTGER4
* 120859897 [IFNA] group (120859897 [IFNA], 120860147 [IFNA], 120862199 [IFNA], 120862207 [IFNA], 120862234 [IFNA], 120860069 [IFNB], 120860132 [IFNB], 120860137 [IFNB], 120862218 [IFNB], 120862226 [IFNB], 120862257 [IFNB]) -> the complex of IFNAR1 + IFNAR2
* the complex of IFNAR1 + IFNAR2 -> STAT2
* the complex of IFNAR1 + IFNAR2 --- JAK1; TYK2
* STAT2 --- STAT1
* STAT1 --- STAT2
* IRF9 --- the complex of STAT1 + STAT2
* the complex of STAT1 + STAT2 => EIF2AK2; OASL; MX2/MX1; ISG15
* JAG1 -> NOTCH1 group (NOTCH1, NOTCH2, NOTCH3, NOTCH4)
* RFNG -| NOTCH1 group
* the complex of 120860335 [NFX1] + PSEN1 => NOTCH1 group (indirect effect)
* the complex of NOTCH1 group + RBPJ/RBPJL + MAML1/MAML3/MAML2 => HES1 group (HES1, HES6, HES7, HES2, HES3, HES4, HES5); HEYL/HEY2/HEY1

Genes
* WNT2B (120856080): protein Wnt-2b [K00182]
* WNT2 (120878206): protein Wnt-2 [K00182]
* WNT3A (120864656): protein Wnt-3a [K00312]
* WNT3 (120866987): proto-oncogene Wnt-3 [K00312]
* WNT4 (120854508): protein Wnt-4 [K00408]
* WNT5B (120857844): protein Wnt-5b [K00444]
* WNT5A (120867939): protein Wnt-5a [K00444]
* WNT6 (120854363): protein Wnt-6 [K00445]
* WNT7B (120858471): protein Wnt-7b [K00572]
* WNT7A (120868443): protein Wnt-7a [K00572]
* WNT8A (120863617): protein Wnt-8a [K00714]
* WNT8B (120873949): protein Wnt-8b [K00714]
* PKM (120853506): pyruvate kinase PKM isoform X1 [K00873; EC 2.7.1.40]
* 120860842: pyruvate kinase PKM isoform X1 [K00873; EC 2.7.1.40]
* PIK3CB (120857849): phosphatidylinositol 4,5-bisphosphate 3-kinase catalytic subunit beta isoform [K00922; EC 2.7.1.153]
* PIK3CA (120871400): phosphatidylinositol 4,5-bisphosphate 3-kinase catalytic subunit alpha isoform [K00922; EC 2.7.1.153]
* PIK3CD (120880186): phosphatidylinositol 4,5-bisphosphate 3-kinase catalytic subunit delta isoform isoform X1 [K00922; EC 2.7.1.153]
* WNT9A (120864325): protein Wnt-9a isoform X1 [K01064]
* WNT9B (120866573): protein Wnt-9b [K01064]
* PTEN (120873785): phosphatidylinositol-3,4,5-trisphosphate 3-phosphatase and dual-specificity protein phosphatase PTEN [K01110; EC 3.1.3.16, 3.1.3.48, 3.1.3.67]
* WNT10A (120854362): protein Wnt-10a [K01357]
* 120858215: wingless-type MMTV integration site family, member 10 [K01357]
* 120861284: wingless-type MMTV integration site family, member 10 [K01357]
* WNT11 (120876802): protein Wnt-11 [K01384]
* WNT16 (120877289): protein Wnt-16 [K01558]
* 120852624: adenomatous polyposis coli protein isoform X1 [K02085]
* 120861004: adenomatous polyposis coli protein isoform X1 [K02085]
* APC2 (120863696): adenomatous polyposis coli protein 2 isoform X1 [K02085]
* CDK4 (120857506): cyclin-dependent kinase 4 [K02089; EC 2.7.11.22]
* CDK6 (120877860): cyclin-dependent kinase 6 [K02091; EC 2.7.11.22]
* CTNNB1 (120867709): catenin beta-1 [K02105]
* ATP6V1H (120878573): V-type proton ATPase subunit H isoform X1 [K02144]
* ATP6V1A (120851553): V-type proton ATPase catalytic subunit A [K02145; EC 7.1.2.2]
* ATP6V0D1 (120872737): V-type proton ATPase subunit d 1 [K02146]
* ATP6V0D2 (120878524): V-type proton ATPase subunit d 2 [K02146]
* ATP6V1B1 (120851292): V-type proton ATPase subunit B, kidney isoform [K02147]
* ATP6V1B2 (120862991): V-type proton ATPase subunit B, brain isoform [K02147]
* ATP6V1C2 (120851868): V-type proton ATPase subunit C 2 isoform X1 [K02148]
* ATP6V1C1 (120878970): V-type proton ATPase subunit C 1 [K02148]
* ATP6V1D (120852802): V-type proton ATPase subunit D [K02149]
* 120882142: LOW QUALITY PROTEIN: V-type proton ATPase subunit D-like [K02149]
* ATP6V1E2 (120851738): V-type proton ATPase subunit E 2 [K02150]
* ATP6V1E1 (120857833): V-type proton ATPase subunit E 1 [K02150]
* ATP6V1F (120877331): V-type proton ATPase subunit F [K02151]
* ATP6V1G1 (120861754): V-type proton ATPase subunit G 1 [K02152]
* 120864324: V-type proton ATPase subunit G 1 [K02152]
* ATP6V1G2 (120870533): V-type proton ATPase subunit G 2 [K02152]
* ATP6V1G3 (120879888): V-type proton ATPase subunit G 3 [K02152]
* ATP6V0E2 (120877925): V-type proton ATPase subunit e 2 [K02153]
* ATP6V0E1 (120879667): V-type proton ATPase subunit e 1 [K02153]
* ATP6V0A1 (120867069): V-type proton ATPase 116 kDa subunit a1 isoform X1 [K02154]
* ATP6V0A2 (120871019): V-type proton ATPase 116 kDa subunit a2 [K02154]
* TCIRG1 (120874794): V-type proton ATPase 116 kDa subunit a3 isoform X1 [K02154]
* ATP6V0A4 (120877631): V-type proton ATPase 116 kDa subunit a [K02154]
* ATP6V0C (120873700): V-type proton ATPase 16 kDa proteolipid subunit [K02155]
* AXIN1 (120854912): axin-1 isoform X1 [K02157]
* BAD (120874698): Bcl-2-antagonist of cell death [K02158]
* BAX (120872170): apoptosis regulator BAX isoform X1 [K02159]
* CASP3 (120865721): caspase-3 [K02187; EC 3.4.22.56]
* CDK2 (120857423): cyclin-dependent kinase 2 isoform X1 [K02206; EC 2.7.11.22]
* FZD2 (120867021): frizzled-2 [K02235]
* FZD3 (120860622): frizzled-3 [K02329]
* DVL2 (120866079): segment polarity protein dishevelled homolog DVL-2 isoform X1 [K02353]
* DVL3 (120871944): segment polarity protein dishevelled homolog DVL-3 isoform X1 [K02353]
* DVL1 (120880612): segment polarity protein dishevelled homolog DVL-1 isoform X1 [K02353]
* FZD4 (120874234): frizzled-4 [K02354]
* FADD (120874152): LOW QUALITY PROTEIN: FAS-associated death domain protein [K02373]
* FZD5 (120854561): frizzled-5 [K02375]
* 120860124: frizzled 5/8 [K02375]
* FZD6 (120878963): frizzled-6 isoform X1 [K02376]
* FZD7 (120854611): frizzled-7 [K02432]
* FZD1 (120877844): frizzled-1 [K02432]
* NFKB1 (120861869): nuclear factor NF-kappa-B p105 subunit isoform X1 [K02580]
* NOTCH1 (120852153): neurogenic locus notch homolog protein 1 [K02599]
* TCF7 (120863661): transcription factor 7 isoform X1 [K02620]
* 120856226: phosphatidylinositol 3-kinase regulatory subunit gamma [K02649]
* PIK3R2 (120864210): phosphatidylinositol 3-kinase regulatory subunit beta isoform X1 [K02649]
* PIK3R1 (120879604): phosphatidylinositol 3-kinase regulatory subunit alpha isoform X1 [K02649]
* HRAS (120874214): GTPase HRas isoform X1 [K02833]
* FZD10 (120871557): frizzled-10 [K02842]
* FZD9 (120878550): frizzled-9 [K02842]
* PSMC1 (120853543): 26S proteasome regulatory subunit T2 [K03062]
* GSK3B (120871233): glycogen synthase kinase-3 beta isoform X1 [K03083; EC 2.7.11.26]
* SOS1 (120851694): son of sevenless homolog 1 isoform X1 [K03099]
* SOS2 (120853124): son of sevenless homolog 2 [K03099]
* TNF (120870534): tumor necrosis factor [K03156]
* TNFRSF1A (120858711): tumor necrosis factor receptor superfamily member 1A [K03158]
* TRADD (120872773): tumor necrosis factor receptor type 1-associated DEATH domain protein [K03171]
* TRAF3 (120875162): TNF receptor-associated factor 3 [K03174]
* 120858193: wingless-type MMTV integration site family, member 1 [K03209]
* 120861282: wingless-type MMTV integration site family, member 1 [K03209]
* 120859757: serine/threonine-protein phosphatase 2A 65 kDa regulatory subunit A alpha isoform-like [K03456]
* PPP2R1A (120871966): serine/threonine-protein phosphatase 2A 65 kDa regulatory subunit A alpha isoform [K03456]
* PPP2R1B (120876226): serine/threonine-protein phosphatase 2A 65 kDa regulatory subunit A beta isoform isoform X1 [K03456]
* ATP6V0B (120856270): V-type proton ATPase 21 kDa proteolipid subunit [K03661]
* ATP6AP1 (120881819): V-type proton ATPase subunit S1 [K03662]
* VWF (120858705): von Willebrand factor [K03900]
* PARD3 (120869241): partitioning defective 3 homolog isoform X1 [K04237]
* PTGER4 (120879415): prostaglandin E2 receptor EP4 subtype [K04261]
* PRKACB (120856949): cAMP-dependent protein kinase catalytic subunit beta isoform X1 [K04345; EC 2.7.11.11]
* PRKACA (120864090): cAMP-dependent protein kinase catalytic subunit alpha [K04345; EC 2.7.11.11]
* PPP2R2C (120861553): protein phosphatase 2, regulatory subunit B, gamma isoform X1 [K04354]
* PPP2R2B (120863494): serine/threonine-protein phosphatase 2A 55 kDa regulatory subunit B beta isoform isoform X1 [K04354]
* PPP2R2A (120865981): serine/threonine-protein phosphatase 2A 55 kDa regulatory subunit B alpha isoform isoform X1 [K04354]
* EGF (120862277): LOW QUALITY PROTEIN: pro-epidermal growth factor [K04357]
* EGFR (120867903): epidermal growth factor receptor [K04361; EC 2.7.10.1]
* GRB2 (120866765): growth factor receptor-bound protein 2 [K04364]
* RAF1 (120868108): RAF proto-oncogene serine/threonine-protein kinase isoform X1 [K04366; EC 2.7.11.1]
* MAP2K1 (120852527): dual specificity mitogen-activated protein kinase kinase 1 isoform X1 [K04368; EC 2.7.12.2]
* 120860906: dual specificity mitogen-activated protein kinase kinase 1 isoform X1 [K04368; EC 2.7.12.2]
* MAP2K2 (120864821): dual specificity mitogen-activated protein kinase kinase 2 isoform X1 [K04369; EC 2.7.12.2]
* MAPK1 (120871418): mitogen-activated protein kinase 1 [K04371; EC 2.7.11.24]
* MAPK3 (120876943): mitogen-activated protein kinase 3 [K04371; EC 2.7.11.24]
* 120882996: mitogen-activated protein kinase 1-like [K04371; EC 2.7.11.24]
* PPP2CA (120863659): serine/threonine-protein phosphatase 2A catalytic subunit alpha isoform isoform X1 [K04382; EC 3.1.3.16]
* PPP2CB (120865628): serine/threonine-protein phosphatase 2A catalytic subunit beta isoform [K04382; EC 3.1.3.16]
* AXIN2 (120866533): LOW QUALITY PROTEIN: axin-2 [K04385]
* FASLG (120880243): tumor necrosis factor ligand superfamily member 6 [K04389]
* FAS (120873794): tumor necrosis factor receptor superfamily member 6 [K04390]
* CDC42 (120855017): cell division control protein 42 homolog isoform X1 [K04393]
* CASP8 (120854621): caspase-8 isoform X1 [K04398; EC 3.4.22.61]
* TP53 (120866037): cellular tumor antigen p53 isoform X1 [K04451]
* AKT2 (120872394): RAC-beta serine/threonine-protein kinase isoform X1 [K04456; EC 2.7.11.1]
* AKT1 (120875130): RAC-alpha serine/threonine-protein kinase [K04456; EC 2.7.11.1]
* AKT3 (120880303): RAC-gamma serine/threonine-protein kinase isoform X1 [K04456; EC 2.7.11.1]
* CHUK (120873530): inhibitor of nuclear factor kappa-B kinase subunit alpha isoform X1 [K04467; EC 2.7.11.10]
* TCF7L1 (120851515): transcription factor 7-like 1 [K04490]
* TCF7L2 (120873902): transcription factor 7-like 2 isoform X1 [K04491]
* EP300 (120857601): histone acetyltransferase p300 [K04498; EC 2.3.1.48]
* CREBBP (120874330): E1A/CREB-binding protein [K04498; EC 2.3.1.48]
* CCND1 (120874144): G1/S-specific cyclin-D1 [K04503]
* PSEN1 (120852739): presenilin-1 isoform X1 [K04505; EC 3.4.23.-]
* 120869377: guanine nucleotide-binding protein G(s) subunit alpha isoforms XLas isoform X1 [K04632]
* 120869379: neuroendocrine secretory protein 55 [K04632]
* THBS4 (120852568): thrombospondin-4 [K04659]
* THBS3 (120855725): thrombospondin-3 [K04659]
* THBS2 (120863007): thrombospondin-2 [K04659]
* COMP (120864272): cartilage oligomeric matrix protein [K04659]
* RBL1 (120868639): retinoblastoma-like protein 1 [K04681]
* RPS6KB1 (120866437): ribosomal protein S6 kinase beta-1 isoform X1 [K04688; EC 2.7.11.1]
* RPS6KB2 (120874776): ribosomal protein S6 kinase beta-2 isoform X1 [K04688; EC 2.7.11.1]
* IRF9 (120853461): interferon regulatory factor 9 [K04693]
* ATM (120876210): serine-protein kinase ATM [K04728; EC 2.7.11.1]
* RELA (120874649): transcription factor p65 [K04735]
* PDGFRB (120863403): platelet-derived growth factor receptor beta isoform X1 [K05089; EC 2.7.10.1]
* IFNAR1 (120854366): interferon receptor 1 [K05130]
* IFNAR2 (120854347): interferon receptor 2 [K05131]
* TLR3 (120865739): toll-like receptor 3 [K05401]
* TBK1 (120857688): serine/threonine-protein kinase TBK1 isoform X1 [K05410; EC 2.7.11.10]
* IRF3 (120872121): interferon regulatory factor 3 isoform X1 [K05411]
* 120859897: LOW QUALITY PROTEIN: interferon alpha-2-like [K05414]
* 120860147: interferon omega-1-like [K05414]
* 120862199: interferon alpha-H [K05414]
* 120862207: interferon alpha-H-like [K05414]
* 120862234: interferon alpha-2-like [K05414]
* 120860069: interferon beta-2-like [K05415]
* 120860132: interferon beta-2-like [K05415]
* 120860137: interferon beta-2-like [K05415]
* 120862218: interferon beta-2 [K05415]
* 120862226: interferon beta-2-like [K05415]
* 120862257: interferon beta-2-like [K05415]
* VEGFA (120870090): vascular endothelial growth factor A isoform X1 [K05448]
* MAGI1 (120868022): atrophin-1 interacting protein 3 (BAI1-associated protein 1) [K05631]
* LAMC1 (120880477): laminin, gamma 1 [K05635]
* LAMB1 (120878191): laminin, beta 1 [K05636]
* LAMA2 (120862771): laminin, alpha 1/2 [K05637]
* LAMA1 (120881081): laminin, alpha 1/2 [K05637]
* FN1 (120854519): fibronectin isoform X1 [K05717]
* ITGB1 (120869236): integrin beta-1 isoform X1 [K05719]
* PTK2 (120878853): focal adhesion kinase 1 isoform X1 [K05725; EC 2.7.10.2]
* PXN (120871148): paxillin [K05760]
* TICAM1 (120864846): TIR domain-containing adapter molecule 1 [K05842]
* CREB1 (120854564): cyclic AMP-responsive element-binding protein 1 isoform X1 [K05870]
* RFNG (120866874): beta-1,3-N-acetylglucosaminyltransferase radical fringe isoform X1 [K05948; EC 2.4.1.222]
* JAG1 (120869179): protein jagged-1 [K06052]
* RBPJ (120862003): recombining binding protein suppressor of hairless isoform X1 [K06053]
* RBPJL (120869544): recombining binding protein suppressor of hairless-like protein [K06053]
* HES1 (120883528): hairy and enhancer of split 1 [K06054]
* HES5 (120880653): hairy and enhancer of split 5 [K06055]
* MAML1 (120864347): mastermind-like protein 1 [K06061]
* MAML3 (120870906): mastermind-like protein 3 [K06061]
* MAML2 (120876183): mastermind-like protein 2 [K06061]
* HDAC1 (120854213): histone deacetylase 1 [K06067; EC 3.5.1.98]
* HDAC2 (120862479): histone deacetylase 2 [K06067; EC 3.5.1.98]
* 120871857: histone deacetylase 1-like [K06067; EC 3.5.1.98]
* PRKCI (120869542): protein kinase C iota type [K06069; EC 2.7.11.13]
* CRB3 (120864885): crumbs 3 [K06090]
* PALS1 (120852799): MAGUK p55 subfamily member 5 isoform X1 [K06091]
* PATJ (120857064): inaD-like protein isoform X1 [K06092]
* PARD6B (120869088): partitioning defective 6 homolog beta [K06093]
* PARD6A (120872726): partitioning defective 6 homolog alpha isoform X1 [K06093]
* PARD6G (120880964): partitioning defective 6 homolog gamma [K06093]
* LLGL2 (120866728): LLGL scribble cell polarity complex component 2 isoform X1 [K06094]
* LLGL1 (120867392): lethal(2) giant larvae protein homolog 1 isoform X1 [K06094]
* COL1A1 (120867319): collagen type I alpha [K06236]
* COL1A2 (120877956): collagen type I alpha [K06236]
* COL4A4 (120854443): collagen alpha-4(IV) chain [K06237]
* COL4A3 (120855174): collagen alpha-3(IV) chain [K06237]
* COL4A6 (120881377): collagen alpha-6(IV) chain isoform X1 [K06237]
* 120881379: collagen alpha-5(IV) chain isoform X1 [K06237]
* COL4A1 (120883365): collagen alpha-1(IV) chain [K06237]
* COL4A2 (120883367): collagen alpha-2(IV) chain [K06237]
* COL6A3 (120856491): collagen alpha-3(VI) chain isoform X1 [K06238]
* 120859354: LOW QUALITY PROTEIN: collagen alpha-4(VI) chain-like [K06238]
* COL6A5 (120868362): collagen alpha-5(VI) chain [K06238]
* COL6A6 (120880462): collagen alpha-6(VI) chain [K06238]
* COL6A2 (120881114): collagen alpha-2(VI) chain [K06238]
* COL6A1 (120881124): collagen alpha-1(VI) chain [K06238]
* LAMA4 (120862482): laminin, alpha 4 [K06241]
* LAMB2 (120868215): laminin, beta 2 [K06243]
* 120868462: laminin, beta 2 [K06243]
* LAMB3 (120880017): laminin, beta 3 [K06244]
* LAMB4 (120877514): laminin, beta 4 [K06245]
* LAMC2 (120880472): laminin, gamma 2 [K06246]
* LAMC3 (120852105): laminin, gamma 3 [K06247]
* CHAD (120867338): chondroadherin [K06248]
* RELN (120878161): reelin [K06249; EC 3.4.21.-]
* SPP1 (120861957): secreted phosphoprotein 1 [K06250]
* VTN (120866301): vitronectin [K06251]
* TNC (120861792): tenascin [K06252]
* TNXB (120870580): tenascin [K06252]
* TNR (120880546): tenascin [K06252]
* TNN (120880548): tenascin [K06252]
* IBSP (120861959): integrin binding sialoprotein [K06253]
* ITGA2B (120867025): integrin alpha-IIb [K06476]
* ITGA1 (120879294): integrin alpha-1 isoform X1 [K06480]
* ITGA2 (120879297): integrin alpha-2 [K06481]
* ITGA3 (120867321): integrin alpha-3 isoform X1 [K06482]
* ITGA4 (120853984): integrin alpha-4 [K06483]
* ITGA5 (120858295): integrin alpha-5 [K06484]
* ITGA6 (120854927): integrin alpha-6 isoform X1 [K06485]
* ITGAV (120854008): integrin alpha-V isoform X1 [K06487]
* ITGB3 (120866975): integrin beta-3 [K06493]
* ITGB4 (120866722): integrin beta-4 isoform X1 [K06525]
* ITGA7 (120857405): integrin alpha-7 isoform X1 [K06583]
* ITGA8 (120869578): integrin alpha 8 [K06584]
* ITGA9 (120867833): integrin alpha 9 [K06585]
* ITGA10 (120855961): integrin alpha 10 [K06586]
* 120852508: integrin alpha-11 [K06587]
* ITGB5 (120870547): integrin beta-5 [K06588]
* ITGB6 (120854841): integrin beta-6 isoform X1 [K06589]
* ITGB7 (120858286): integrin beta-7 [K06590]
* ITGB8 (120878058): integrin beta-8 isoform X1 [K06591]
* RB1 (120883039): retinoblastoma-associated protein [K06618]
* CDKN1B (120858866): cyclin-dependent kinase inhibitor 1B [K06624]
* CDKN1A (120870199): cyclin-dependent kinase inhibitor 1 [K06625]
* CCNE1 (120873257): G1/S-specific cyclin-E1 [K06626]
* CCNE2 (120878476): G1/S-specific cyclin-E2 [K06626]
* CCNA2 (120861664): cyclin-A2 [K06627]
* CCNA1 (120883114): cyclin-A1 [K06627]
* ATR (120858185): serine/threonine-protein kinase ATR [K06640; EC 2.7.11.1]
* MDM2 (120857720): E3 ubiquitin-protein ligase Mdm2 [K06643; EC 2.3.2.27]
* 120859564: BOLA class I histocompatibility antigen, alpha chain BL3-7-like [K06751]
* 120860566: BOLA class I histocompatibility antigen, alpha chain BL3-7-like [K06751]
* 120864527: H-2 class I histocompatibility antigen, Q10 alpha chain-like [K06751]
* 120870505: BOLA class I histocompatibility antigen, alpha chain BL3-7-like isoform X1 [K06751]
* 120870511: BOLA class I histocompatibility antigen, alpha chain BL3-7-like isoform X1 [K06751]
* 120870513: BOLA class I histocompatibility antigen, alpha chain BL3-7-like isoform X1 [K06751]
* FOXO1 (120883089): forkhead box protein O1 [K07201]
* MTOR (120880214): serine/threonine-protein kinase mTOR [K07203; EC 2.7.11.1]
* EIF4EBP1 (120865656): eukaryotic translation initiation factor 4E-binding protein 1 [K07205]
* TSC1 (120852124): hamartin isoform X1 [K07206]
* TSC2 (120873306): tuberin isoform X1 [K07207]
* RHEB (120877946): GTP-binding protein Rheb [K07208]
* IKBKB (120865846): inhibitor of nuclear factor kappa-B kinase subunit beta isoform X1 [K07209; EC 2.7.11.10]
* IKBKG (120881825): NF-kappa-B essential modulator isoform X1 [K07210]
* IKBKE (120879941): inhibitor of nuclear factor kappa-B kinase subunit epsilon [K07211; EC 2.7.11.10]
* KRAS (120858492): GTPase KRas isoform X1 [K07827]
* NRAS (120856043): GTPase NRas [K07828]
* COL9A2 (120856354): collagen type IX alpha [K08131]
* COL9A3 (120868814): collagen type IX alpha [K08131]
* COL9A1 (120878672): collagen type IX alpha [K08131]
* 120860771: casein kinase I [K08957; EC 2.7.11.1]
* CSNK1A1 (120863426): casein kinase I isoform X1 [K08957; EC 2.7.11.1]
* 120881307: casein kinase I-like [K08957; EC 2.7.11.1]
* 120882080: casein kinase I-like [K08957; EC 2.7.11.1]
* CREB5 (120877414): cyclic AMP-responsive element-binding protein 5 isoform X1 [K09047]
* CREB3L4 (120855782): cyclic AMP-responsive element-binding protein 3-like protein 4 isoform X1 [K09048]
* CREB3L3 (120864822): cyclic AMP-responsive element-binding protein 3-like protein 3 isoform X1 [K09048]
* CREB3L1 (120876928): cyclic AMP-responsive element-binding protein 3-like protein 1 isoform X1 [K09048]
* CREB3L2 (120877626): cyclic AMP-responsive element-binding protein 3-like protein 2 [K09048]
* CREB3 (120880365): cyclic AMP-responsive element-binding protein 3 isoform X1 [K09048]
* HES6 (120856511): hairy and enhancer of split 2/6/7 [K09087]
* HES7 (120866015): hairy and enhancer of split 2/6/7 [K09087]
* HES2 (120880145): hairy and enhancer of split 2/6/7 [K09087]
* HES3 (120880141): hairy and enhancer of split 3 [K09088]
* HES4 (120880604): hairy and enhancer of split 4 [K09089]
* HEYL (120856374): hairy and enhancer of split related with YRPW motif [K09091]
* HEY2 (120862857): hairy and enhancer of split related with YRPW motif [K09091]
* HEY1 (120878990): hairy and enhancer of split related with YRPW motif [K09091]
* IRF1 (120864743): interferon regulatory factor 1 [K09444]
* CCND2 (120857878): G1/S-specific cyclin-D2 [K10151]
* CCND3 (120870130): G1/S-specific cyclin-D3 isoform X1 [K10152]
* 120867101: tubulin gamma-1 chain [K10389]
* TUBG2 (120867102): tubulin gamma-2 chain [K10389]
* UBE3A (120875275): ubiquitin-protein ligase E3 A [K10587; EC 2.3.2.26]
* UBR4 (120854970): E3 ubiquitin-protein ligase UBR4 [K10691; EC 2.3.2.27]
* TERT (120879276): telomerase reverse transcriptase [K11126; EC 2.7.7.49]
* JAK1 (120857038): tyrosine-protein kinase JAK1 [K11217; EC 2.7.10.2]
* TYK2 (120863977): non-receptor tyrosine-protein kinase TYK2 [K11219; EC 2.7.10.2]
* STAT1 (120854684): signal transducer and activator of transcription 1-alpha/beta [K11220]
* STAT2 (120857446): signal transducer and activator of transcription 2 [K11221]
* TADA3 (120867736): transcriptional adapter 3 [K11315]
* PPP2R3A (120857518): serine/threonine-protein phosphatase 2A regulatory subunit B'' subunit alpha isoform X1 [K11583]
* PPP2R3C (120875088): serine/threonine-protein phosphatase 2A regulatory subunit B'' subunit gamma isoform X1 [K11583]
* PPP2R3B (120882431): serine/threonine-protein phosphatase 2A regulatory subunit B'' subunit beta [K11583]
* PPP2R5E (120852839): serine/threonine-protein phosphatase 2A 56 kDa regulatory subunit epsilon isoform [K11584]
* PPP2R5D (120870107): serine/threonine-protein phosphatase 2A 56 kDa regulatory subunit delta isoform [K11584]
* PPP2R5B (120874655): serine/threonine-protein phosphatase 2A 56 kDa regulatory subunit beta isoform isoform X1 [K11584]
* PPP2R5C (120875176): serine/threonine-protein phosphatase 2A 56 kDa regulatory subunit gamma isoform isoform X1 [K11584]
* PPP2R5A (120880045): serine/threonine-protein phosphatase 2A 56 kDa regulatory subunit alpha isoform isoform X1 [K11584]
* CHD4 (120858720): chromodomain-helicase-DNA-binding protein 4 [K11643; EC 5.6.2.-]
* PTGS2 (120880449): prostaglandin G/H synthase 2 [K11987; EC 1.14.99.1]
* DLG2 (120874251): disks large homolog 2 isoform X1 [K12075]
* DLG1 (120870023): disks large homolog 1 isoform X1 [K12076]
* ISG15 (120880643): ubiquitin cross-reactive protein [K12159]
* 120860335: transcriptional repressor NF-X1-like isoform X1 [K12236]
* NHERF1 (120866708): Na(+)/H(+) exchange regulatory cofactor NHE-RF1 [K13365]
* BCAP31 (120881852): B-cell receptor-associated protein 31 [K14009]
* BAK1 (120869828): bcl-2 homologous antagonist/killer [K14021]
* OASL (120871168): 2'-5'-oligoadenylate synthase-like protein [K14608]
* MX2 (120856746): interferon-induced GTP-binding protein Mx [K14754]
* MX1 (120856756): interferon-induced GTP-binding protein Mx [K14754]
* SCRIB (120878754): protein scribble homolog isoform X1 [K16175]
* EIF2AK2 (120851671): interferon-induced, double-stranded RNA-activated protein kinase isoform X1 [K16195; EC 2.7.11.1]
* RBL2 (120873101): retinoblastoma-like protein 2 isoform X1 [K16332]
* THBS1 (120853227): thrombospondin-1 isoform X1 [K16857]
* E2F1 (120868702): transcription factor E2F1 [K17454]
* PRKCZ (120880614): protein kinase C zeta type isoform X1 [K18952; EC 2.7.11.13]
* 120858139: collagen alpha-1(II) chain isoform X1 [K19719]
* NOTCH2 (120855992): neurogenic locus notch homolog protein 2 [K20994]
* NOTCH3 (120864149): neurogenic locus notch homolog protein 3 [K20995]
* NOTCH4 (120870592): Notch 4 [K20996]
* DLG3 (120882014): disks large homolog 3 isoform X1 [K21098]

Name of this pathway: Human papillomavirus infection - Oryx dammah (scimitar-horned oryx)
KEGG pathway oda05165
Class: Human Diseases > Infectious disease: viral

Human papillomavirus (HPV) is a non-enveloped, double-stranded DNA virus. HPV infect mucoal and cutaneous epithelium resulting in several types of pathologies, most notably, cervical cancer. All types of HPV share a common genomic structure and encode eight proteins: E1, E2, E4, E5, E6, and E7 (early) and L1 and L2 (late). It has been demonstrated that E1 and E2 are involved in viral transcription and replication. The functions of the E4 protein is not yet fully understood. E5, E6, and E7 act as oncoproteins. E5 inhibits the V-ATPase, prolonging EGFR signaling and thereby promoting cell proliferation. The expression of E6 and E7 not only inhibits the tumor suppressors p53 and Rb, but also alters additional signalling pathways. Among these pathways, PI3K/Akt signalling cascade plays a very important role in HPV-induced carcinogenesis. The L1 and L2 proteins form icosahedral capsids for progeny virion generation.
